# Arachidonic acid metabolism - Chamaea fasciata (wrentit)
KEGG pathway cfai00590
Organism: Chamaea fasciata (wrentit) (Eukaryotes > Animals > Birds > Passeriformes)
Derived from the reference map by orthology, which does not show that the pathway is active here.
Only part of this genome's gene assignments is listed here.
Class: Metabolism > Lipid metabolism

[Reactions]
* Phosphatidylcholine <=> Arachidonate. Phosphatidylcholine + H2O <=> 1-Acyl-sn-glycero-3-phosphocholine + Arachidonate (R01317, EC 3.1.1.4). Catalysed by secretory phospholipase A2: 136285847, PLA2G12A (136291296), PLA2G12B (136294221), PLA2G10 (136298037), PLA2G1B (136298772), 136300563, 136300564; phospholipase B1, membrane-associated: PLB1 (136287648); cytosolic phospholipase A2: PLA2G4A (136294458); calcium-independent phospholipase A2: PLA2G6 (136289879).
* Arachidonate => Prostaglandin G2. Arachidonate + 2 Oxygen <=> Prostaglandin G2 (R01590, EC 1.14.99.1). Catalysed by prostaglandin-endoperoxide synthase 1: PTGS1 (136299538); prostaglandin-endoperoxide synthase 2: PTGS2 (136294460).
* Prostaglandin G2 => Prostaglandin H2. Prostaglandin H2 + Acceptor + H2O <=> Prostaglandin G2 + Reduced acceptor (R00073, EC 1.14.99.1). Catalysed by prostaglandin-endoperoxide synthase 1: PTGS1; prostaglandin-endoperoxide synthase 2: PTGS2.
* Prostaglandin F2alpha => 15-Keto-prostaglandin F2alpha. Prostaglandin F2alpha + NAD+ <=> 15-Keto-prostaglandin F2alpha + NADH + H+ (R02683, EC 1.1.1.141). Catalysed by 15-hydroxyprostaglandin dehydrogenase (NAD): HPGD (136291167).
* Prostaglandin H2 <=> Prostaglandin E2 (R02265, EC 5.3.99.3). Catalysed by microsomal prostaglandin-E synthase 2: PTGES2 (136299572).
* Prostaglandin E2 => (5Z,13E)-11alpha-Hydroxy-9,15-dioxoprost-5,13-dienoate. Prostaglandin E2 + NAD+ <=> (5Z,13E)-11alpha-Hydroxy-9,15-dioxoprost-5,13-dienoate + NADH + H+ (R02580, EC 1.1.1.141). Catalysed by 15-hydroxyprostaglandin dehydrogenase (NAD): HPGD.
* (5Z,13E)-11alpha-Hydroxy-9,15-dioxoprost-5,13-dienoate => (5Z)-11alpha-Hydroxy-9,15-dioxoprostanoate. (5Z)-11alpha-Hydroxy-9,15-dioxoprostanoate + NAD+ <=> (5Z,13E)-11alpha-Hydroxy-9,15-dioxoprost-5,13-dienoate + NADH + H+ (R04556, EC 1.3.1.48). Catalysed by prostaglandin reductase 3: PTGR3 (136290083); prostaglandin reductase 2: PTGR2 (136292436).
* (5Z,13E)-11alpha-Hydroxy-9,15-dioxoprost-5,13-dienoate => (5Z)-11alpha-Hydroxy-9,15-dioxoprostanoate. (5Z)-11alpha-Hydroxy-9,15-dioxoprostanoate + NADP+ <=> (5Z,13E)-11alpha-Hydroxy-9,15-dioxoprost-5,13-dienoate + NADPH + H+ (R04557, EC 1.3.1.48). Catalysed by prostaglandin reductase 3: PTGR3; prostaglandin reductase 2: PTGR2.
* Prostaglandin E2 => Prostaglandin F2alpha. Prostaglandin F2alpha + NADP+ <=> Prostaglandin E2 + NADPH + H+ (R02581, EC 1.1.1.184, 1.1.1.189). Catalysed by carbonyl reductase 1: CBR1 (136285696).
* Prostaglandin H2 <=> Prostaglandin D2 (R02266, EC 5.3.99.2). Catalysed by prostaglandin-H2 D-isomerase / glutathione transferase: HPGDS (136291366).
* Prostaglandin H2 <=> Thromboxane A2 (R02268, EC 5.3.99.5). Catalysed by thromboxane-A synthase: TBXAS1 (136289778).
* 15(S)-HPETE <=> 15H-11,12-EETA (R07042, EC 1.14.14.1). Catalysed by cytochrome P450 family 2 subfamily J: 136294805, 136294806.
* 15H-11,12-EETA => 11,12,15-THETA. 15H-11,12-EETA + H2O <=> 11,12,15-THETA (R07044, EC 1.14.14.1). Catalysed by cytochrome P450 family 2 subfamily J: 136294805, 136294806.
* 15(S)-HPETE <=> 11H-14,15-EETA (R07043, EC 1.14.14.1). Catalysed by cytochrome P450 family 2 subfamily J: 136294805, 136294806.
* 11H-14,15-EETA => 11,14,15-THETA. 11H-14,15-EETA + H2O <=> 11,14,15-THETA (R07045, EC 1.14.14.1). Catalysed by cytochrome P450 family 2 subfamily J: 136294805, 136294806.
* Arachidonate => 5(S)-HPETE. Arachidonate + Oxygen <=> 5(S)-HPETE (R01595, EC 1.13.11.34). Catalysed by arachidonate 5-lipoxygenase: ALOX5 (136294010).
* 5(S)-HPETE => Leukotriene A4. 5(S)-HPETE <=> Leukotriene A4 + H2O (R03058, EC 1.13.11.34). Catalysed by arachidonate 5-lipoxygenase: ALOX5.
* Leukotriene A4 => Leukotriene B4. Leukotriene A4 + H2O <=> Leukotriene B4 (R03057, EC 3.3.2.6). Catalysed by leukotriene-A4 hydrolase: LTA4H (136289519).
* Leukotriene B4 => 12-Keto-leukotriene B4. Leukotriene B4 + NAD+ <=> 12-Keto-leukotriene B4 + H+ + NADH (R03863, EC 1.3.1.48). Catalysed by prostaglandin reductase 3: PTGR3; prostaglandin reductase 2: PTGR2.
* Leukotriene B4 => 12-Keto-leukotriene B4. Leukotriene B4 + NADP+ <=> 12-Keto-leukotriene B4 + H+ + NADPH (R03864, EC 1.3.1.48). Catalysed by prostaglandin reductase 3: PTGR3; prostaglandin reductase 2: PTGR2.
* Leukotriene A4 => Leukotriene C4. Leukotriene A4 + Glutathione <=> Leukotriene C4 (R03059, EC 4.4.1.20). Catalysed by leukotriene-C4 synthase: 136297247.
* Leukotriene C4 => Leukotriene D4. Leukotriene C4 + H2O <=> Leukotriene D4 + L-Glutamate (R09875, EC 3.4.19.14). Catalysed by gamma-glutamyltranspeptidase / glutathione hydrolase / leukotriene-C4 hydrolase: GGT1 (136298776), GGT5 (136298842).
* Arachidonate => 20-HETE. Arachidonate + [Reduced NADPH---hemoprotein reductase] + Oxygen <=> 20-HETE + [Oxidized NADPH---hemoprotein reductase] + H2O (R07041, EC 1.14.14.80). Catalysed by long-chain fatty acid omega-monooxygenase: CYP2U1 (136291307).
* Arachidonate => 19(S)-HETE. Arachidonate + [Reduced NADPH---hemoprotein reductase] + Oxygen <=> 19(S)-HETE + [Oxidized NADPH---hemoprotein reductase] + H2O (R07046, EC 1.14.14.1, 1.14.14.80). Catalysed by cytochrome P450 family 2 subfamily J: 136294805, 136294806; long-chain fatty acid omega-monooxygenase: CYP2U1.
* Arachidonate => 14,15-EET. Arachidonate + Oxygen + NADPH + H+ <=> 14,15-EET + NADP+ + H2O (R07048, EC 1.14.14.1). Catalysed by cytochrome P450 family 2 subfamily J: 136294805, 136294806.
* Arachidonate => 11,12-EET. Arachidonate + Oxygen + NADPH + H+ <=> 11,12-EET + NADP+ + H2O (R07050, EC 1.14.14.1). Catalysed by cytochrome P450 family 2 subfamily J: 136294805, 136294806.
* Arachidonate => 8,9-EET. Arachidonate + Oxygen + NADPH + H+ <=> 8,9-EET + NADP+ + H2O (R07051, EC 1.14.14.1). Catalysed by cytochrome P450 family 2 subfamily J: 136294805, 136294806.
* Arachidonate => 5,6-EET. Arachidonate + Oxygen + NADPH + H+ <=> 5,6-EET + NADP+ + H2O (R07052, EC 1.14.14.1). Catalysed by cytochrome P450 family 2 subfamily J: 136294805, 136294806.
